Organism: Mycolicibacterium moriokaense. Proteins placed by automatic annotation (unreviewed entries).

Other members. Genes: C8E89_106211 (A0A318HHM5), acpP (C8E89_10458, A0A318HJG5)

Pathway: fatty acid biosynthesis (lipid metabolism) in Mycolicibacterium moriokaense.
